# Cationic antimicrobial peptide (CAMP) resistance - Leptospira weilii
KEGG pathway lwl01503
Organism: Leptospira weilii (Prokaryotes > Bacteria > Spirochaetota > Leptospira)
Derived from the reference map by orthology, which does not show that the pathway is active here.
Class: Human Diseases > Drug resistance: antimicrobial

Cationic antimicrobial peptides (CAMPs) play an important role in host defense against microbial infection and are key components of the innate immune response. These are found among all classes of life ranging from prokaryotes to humans. In addition to the natural peptides, thousands of synthetic variants have been produced. CAMPs weaken the integrity of the bacterial inner and outer membranes and subsequently kill bacterial cells. On the other hand, bacteria have developed a number of mechanisms against CAMPs. These resistance mechanisms include decreased affinity to CAMPs by substitution of anionic cell surface constituents with cationic molecules; biosynthesis and crosslinking of cell envelope components; external trapping mechanisms that bind or neutralize the CAMPs by direct secretion of proteins, or the release of CAMPs binding molecules from the host cell surface; membrane efflux pumps; and production of peptidases.

## Interactions and regulation (reference wiring, genes placed by orthology)
FHG68_01795 [acrB]/FHG68_02655 [acrB]/FHG68_02675 [acrB] binds FHG68_01770 [tolC] group (FHG68_01770 [tolC], FHG68_02680 [tolC], FHG68_14530 [tolC], FHG68_14720 [tolC], FHG68_15065 [tolC]).
lpxA activates KDO2-lipid A.

## Genes
FHG68_02120: N-acetylmuramoyl-L-alanine amidase [K01448; EC 3.5.1.28]
FHG68_04325: trypsin-like serine protease [K04771; EC 3.4.21.107]
FHG68_01795: efflux RND transporter permease subunit [K18138]
FHG68_02655: efflux RND transporter permease subunit [K18138]
FHG68_02675: efflux RND transporter permease subunit [K18138]
FHG68_01770: TolC family protein [K12340]
FHG68_02680: TolC family protein [K12340]
FHG68_14530: TolC family protein [K12340]
FHG68_14720: TolC family protein [K12340]
FHG68_15065: TolC family protein [K12340]
lpxA (FHG68_03245): acyl-ACP--UDP-N-acetylglucosamine O-acyltransferase [K00677; EC 2.3.1.129]
